Alpha-ribazole biosynthesis in Lacrimispora celerecrescens

Class: Nucleoside biosynthesis. Proteins placed by automatic annotation (unreviewed entries).

Sub-pathway: alpha-ribazole from 5,6-dimethylbenzimidazole
Step 1 of 2: nicotinate-nucleotide--dimethylbenzimidazole phosphoribosyltransferase (EC 2.4.2.21). Genes: IO98_10250 (A0A084JMY3)
  5,6-dimethylbenzimidazole + nicotinate beta-D-ribonucleotide = alpha-ribazole 5'-phosphate + nicotinate + H(+) [RHEA:11196]
